Organism: Taxus x media. Proteins placed by automatic annotation (unreviewed entries).

Other members. Genes: A0A0K2FP39

Pathway: chlorophyll biosynthesis (porphyrin-containing compound metabolism) in Taxus x media.
